Glycolysis in Helicobacter didelphidarum

Class: Carbohydrate degradation. Proteins placed by automatic annotation (unreviewed entries).

Sub-pathway: D-glyceraldehyde 3-phosphate and glycerone phosphate from D-glucose
Step 2 of 4: glucose-6-phosphate isomerase (EC 5.3.1.9). Genes: pgi (CQA53_06270, A0A3D8IKC3)
  alpha-D-glucose 6-phosphate = beta-D-fructose 6-phosphate [RHEA:11816]

Sub-pathway: D-glyceraldehyde 3-phosphate from glycerone phosphate
Step 1 of 1: triose-phosphate isomerase (EC 5.3.1.1). Genes: CQA53_02545 (A0A3D8IPG1)
  D-glyceraldehyde 3-phosphate = dihydroxyacetone phosphate [RHEA:18585]

Sub-pathway: pyruvate from D-glyceraldehyde 3-phosphate
Step 2 of 5: phosphoglycerate kinase (EC 2.7.2.3). Genes: pgk (CQA53_01775, A0A3D8IP27)
  (2R)-3-phosphoglycerate + ATP = (2R)-3-phospho-glyceroyl phosphate + ADP [RHEA:14801]
Step 3 of 5: phosphoglycerate mutase (2,3-diphosphoglycerate-dependent) (EC 5.4.2.11); phosphoglycerate mutase (2,3-diphosphoglycerate-independent) (EC 5.4.2.12). Genes: gpmI (CQA53_08640, A0A3D8IDH7)
  (2R)-2-phosphoglycerate = (2R)-3-phosphoglycerate [RHEA:15901]
Step 4 of 5: phosphopyruvate hydratase (EC 4.2.1.11). Genes: eno (CQA53_02815, A0A3D8IN90)
  (2R)-2-phosphoglycerate = phosphoenolpyruvate + H2O [RHEA:10164]
